One subsystem of EMBL GEMs Phycicoccus jejuensis NRRL B 24460, a genome-scale metabolic model of Phycicoccus jejuensis NRRL B 24460: 105 reactions and 93 genes.
The model file names no subsystems; reactions are grouped by the subsystem or pathway that their identifiers have in BiGG, VMH, KEGG or MetaCyc, so a group may be only a fragment of its pathway.

- Chorismate + L-Glutamine => 4-amino-4-deoxychorismate + L-Glutamate in the cytosol. 4-amino-4-deoxychorismate synthase (EC 2.6.1.85), encoded by WP_030529092.1 or (WP_030527267.1 and WP_030529092.1).
- 4-amino-4-deoxychorismate => 4-Aminobenzoate + H+ + Pyruvate in the cytosol. 4-aminobenzoate synthase (EC 4.1.3.38), encoded by WP_030529092.1 or WP_051750463.1.
- Glyceraldehyde 3-phosphate + H+ + Pyruvate => CO2 + 1-deoxy-D-xylulose 5-phosphate in the cytosol. 1-deoxy-D-xylulose 5-phosphate synthase (EC 2.2.1.7), no gene assigned.
- 1-deoxy-D-xylulose 5-phosphate + H+ + Nicotinamide adenine dinucleotide phosphate - reduced => 2-C-methyl-D-erythritol 4-phosphate + Nicotinamide adenine dinucleotide phosphate in the cytosol. 1-deoxy-D-xylulose reductoisomerase (EC 1.1.1.267), encoded by WP_036829658.1.
- 2-C-methyl-D-erythritol 4-phosphate + CTP + H+ => 4-(cytidine 5'-diphospho)-2-C-methyl-D-erythritol + Diphosphate in the cytosol. 2-C-methyl-D-erythritol 4-phosphate cytidylyltransferase (EC 2.7.7.60), encoded by WP_051750510.1.
- 4-(cytidine 5'-diphospho)-2-C-methyl-D-erythritol + ATP => 2-phospho-4-(cytidine 5'-diphospho)-2-C-methyl-D-erythritol + ADP + H+ in the cytosol. 4-(cytidine 5'-diphospho)-2-C-methyl-D-erythritol kinase (EC 2.7.1.148), encoded by WP_030528920.1.
- 2-phospho-4-(cytidine 5'-diphospho)-2-C-methyl-D-erythritol => 2-C-methyl-D-erythritol 2,4-cyclodiphosphate + CMP in the cytosol. 2-C-methyl-D-erythritol 2,4-cyclodiphosphate synthase (EC 4.6.1.12), encoded by WP_030528502.1.
- 2-C-methyl-D-erythritol 2,4-cyclodiphosphate + Nicotinamide adenine dinucleotide - reduced => 1-hydroxy-2-methyl-2-(E)-butenyl 4-diphosphate + H2O + Nicotinamide adenine dinucleotide in the cytosol. 2C-methyl-D-erythritol 2,4 cyclodiphosphate dehydratase, encoded by WP_030528011.1.
- H+ + 1-hydroxy-2-methyl-2-(E)-butenyl 4-diphosphate + Nicotinamide adenine dinucleotide - reduced => Dimethylallyl diphosphate + H2O + Nicotinamide adenine dinucleotide in the cytosol. 1-hydroxy-2-methyl-2-(E)-butenyl 4-diphosphate reductase (dmpp) (EC 1.17.1.2), encoded by WP_030528349.1 or WP_036830585.1.
- Dimethylallyl diphosphate + Isopentenyl diphosphate => Geranyl diphosphate + Diphosphate in the cytosol. Dimethylallyltranstransferase (EC 2.5.1.1), encoded by WP_030528961.1 or WP_051749963.1 or WP_084696537.1.
- Geranyl diphosphate + Isopentenyl diphosphate => Farnesyl diphosphate + Diphosphate in the cytosol. Geranyltranstransferase (EC 2.5.1.10), encoded by WP_030528849.1 or WP_030528961.1 or WP_084696537.1.
- Farnesyl diphosphate + 5 Isopentenyl diphosphate => All-trans-Octaprenyl diphosphate + 5 Diphosphate in the cytosol. Octaprenyl pyrophosphate synthase (EC 2.5.1.90), encoded by WP_084696537.1.
- 1,4-Dihydroxy-2-naphthoate + All-trans-Octaprenyl diphosphate => 2-Demethylmenaquinone 8 + CO2 + H+ + Diphosphate in the cytosol. 1,4-dihydroxy-2-naphthoate octaprenyltransferase, encoded by WP_030526688.1.
- 2-Demethylmenaquinone 8 + S-Adenosyl-L-methionine => S-Adenosyl-L-homocysteine + H+ + Menaquinone 8 in the cytosol. S-adenosylmethione:2-demethylmenaquinone methyltransferase, encoded by WP_030526354.1.
- L-Aspartate + Menaquinone 8 => H+ + Iminoaspartate + Menaquinol 8 in the cytosol. L-aspartate oxidase, encoded by WP_084696532.1.
- Dihydroxyacetone phosphate + Iminoaspartate => 2 H2O + Phosphate + Quinolinate in the cytosol. Quinolinate synthase (EC 2.5.1.72), encoded by WP_030528218.1.
- 2 H+ + 5-Phospho-alpha-D-ribose 1-diphosphate + Quinolinate => CO2 + Nicotinate D-ribonucleotide + Diphosphate in the cytosol. Nicotinate-nucleotide diphosphorylase (carboxylating) (EC 2.4.2.19), encoded by WP_030526652.1.
- H+ + 1-hydroxy-2-methyl-2-(E)-butenyl 4-diphosphate + Nicotinamide adenine dinucleotide - reduced => H2O + Isopentenyl diphosphate + Nicotinamide adenine dinucleotide in the cytosol. 1-hydroxy-2-methyl-2-(E)-butenyl 4-diphosphate reductase (ipdp) (EC 1.17.1.2), encoded by WP_030528349.1 or WP_036830585.1.
- ATP + Dihydropteroate + L-Glutamate => ADP + 7,8-Dihydrofolate + H+ + Phosphate in the cytosol. Dihydrofolate synthase (EC 6.3.2.17), encoded by WP_030527389.1.
- 7,8-Dihydrofolate + H+ + Nicotinamide adenine dinucleotide phosphate - reduced <=> Nicotinamide adenine dinucleotide phosphate + 5,6,7,8-Tetrahydrofolate in the cytosol. Dihydrofolate reductase (EC 1.5.1.3), encoded by WP_030527337.1.
- ATP + L-Cysteine + L-Glutamate => ADP + Gamma-L-Glutamyl-L-cysteine + H+ + Phosphate in the cytosol. Gamma-glutamylcysteine synthetase (EC 6.3.2.2), encoded by WP_030526192.1.
- ATP + Gamma-L-Glutamyl-L-cysteine + Glycine => ADP + Reduced glutathione + H+ + Phosphate in the cytosol. Glutathione synthetase (EC 6.3.2.3), no gene assigned.
- Oxidized glutathione + H+ + Nicotinamide adenine dinucleotide phosphate - reduced <=> 2 Reduced glutathione + Nicotinamide adenine dinucleotide phosphate in the cytosol. Glutathione oxidoreductase (EC 1.8.1.7), encoded by WP_030526697.1.
- ATP + L-Glutamate + TRNA (Glu) => AMP + L-Glutamyl-tRNA(Glu) + Diphosphate in the cytosol. Glutamyl-tRNA synthetase (EC 6.1.1.24), encoded by WP_030527919.1.
- L-Glutamyl-tRNA(Glu) + H+ + Nicotinamide adenine dinucleotide phosphate - reduced => L-Glutamate 1-semialdehyde + Nicotinamide adenine dinucleotide phosphate + TRNA (Glu) in the cytosol. Glutamyl-tRNA reductase (EC 1.2.1.70), encoded by WP_030526675.1.
- L-Glutamate 1-semialdehyde <=> 5-Amino-4-oxopentanoate in the cytosol. Glutamate-1-semialdehyde aminotransferase (EC 5.4.3.8), encoded by WP_030526681.1 or WP_030527842.1 or WP_030528057.1.
- 2 5-Amino-4-oxopentanoate => H+ + 2 H2O + Porphobilinogen in the cytosol. Porphobilinogen synthase (EC 4.2.1.24), encoded by WP_036828957.1.
- H2O + 4 Porphobilinogen => Hydroxymethylbilane + 4 Ammonium in the cytosol. Hydroxymethylbilane synthase (EC 4.3.1.8), encoded by WP_030526676.1.
- Hydroxymethylbilane => H2O + Uroporphyrinogen III in the cytosol. Uroporphyrinogen-III synthase (EC 4.2.1.75), encoded by WP_030526677.1 or WP_051750368.1.
- 2 S-Adenosyl-L-methionine + Uroporphyrinogen III => 2 S-Adenosyl-L-homocysteine + Dihydrosirohydrochlorin + H+ in the cytosol. Uroporphyrinogen methyltransferase (EC 2.1.1.107), encoded by WP_030527345.1.
- Dihydrosirohydrochlorin + Nicotinamide adenine dinucleotide => H+ + Nicotinamide adenine dinucleotide - reduced + Sirohydrochlorin in the cytosol. Sirohydrochlorin dehydrogenase (NAD) (EC 1.3.1.76), encoded by WP_030527345.1 or WP_084696707.1.
- Fe2+ + Sirohydrochlorin => 3 H+ + Siroheme in the cytosol. Sirohydrochlorin ferrochelatase (EC 4.99.1.4), encoded by WP_030527345.1 or WP_084696707.1.
- Dihydrosirohydrochlorin + Nicotinamide adenine dinucleotide => H+ + Nicotinamide adenine dinucleotide - reduced + Sirohydrochlorin 2 in the cytosol. SHCHD3, encoded by WP_030527345.1.
- 4 H+ + Uroporphyrinogen III => 4 CO2 + Coproporphyrinogen III in the cytosol. Uroporphyrinogen decarboxylase (uroporphyrinogen III) (EC 4.1.1.37), encoded by WP_030529033.1.
- Coproporphyrinogen III + 2 H+ + O2 => 2 CO2 + 2 H2O + Protoporphyrinogen IX in the cytosol. Coproporphyrinogen oxidase (O2 required) (EC 1.3.3.3), encoded by WP_030529285.1.
- 1.5 O2 + Protoporphyrinogen IX => 3 H2O + Protoporphyrin in the cytosol. Protoporphyrinogen oxidase (aerobic) (EC 1.3.3.4), encoded by WP_030527787.1 or WP_051750621.1.
- Fe2+ + Protoporphyrin => 2 H+ + Protoheme in the cytosol. Ferrochelatase (EC 4.99.1.1), encoded by WP_030528989.1.
- L-Glutamate + 2-Oxo-3-hydroxy-4-phosphobutanoate <=> 2-Oxoglutarate + O-Phospho-4-hydroxy-L-threonine in the cytosol. O-Phospho-4-hydroxy-L-threonine:2-oxoglutarate aminotransferase (EC 2.6.1.52), encoded by WP_030528647.1.
- 2-Oxoglutarate + H+ + Thiamine diphosphate => CO2 + Succinate semialdehyde-thiamin diphosphate anion in the cytosol. 2-oxoglutarate decarboxylase (EC 4.1.1.71), encoded by WP_030526700.1.
- Isochorismate + Succinate semialdehyde-thiamin diphosphate anion => 2-Succinyl-6-hydroxy-2,4-cyclohexadiene-1-carboxylate + Pyruvate + Thiamine diphosphate in the cytosol. 2-succinyl-6-hydroxy-2,4-cyclohexadiene 1-carboxylate synthase, encoded by WP_030526700.1.
- 2-Succinyl-6-hydroxy-2,4-cyclohexadiene-1-carboxylate => H2O + O-Succinylbenzoate in the cytosol. O-succinylbenzoate-CoA synthase (EC 4.2.1.113), encoded by WP_030526695.1.
- ATP + Coenzyme A + O-Succinylbenzoate => AMP + Diphosphate + O-Succinylbenzoyl-CoA in the cytosol. O-succinylbenzoate-CoA ligase (EC 6.2.1.26), encoded by WP_030526690.1 or WP_051750256.1.
- O-Succinylbenzoyl-CoA => Coenzyme A + 1,4-Dihydroxy-2-naphthoate in the cytosol. Naphthoate synthase (EC 4.1.3.36), encoded by WP_030526693.1.
- H2O + O-Phospho-4-hydroxy-L-threonine => 4-Hydroxy-L-threonine + Phosphate in the cytosol. 4-Hydroxy-L-threonine synthase (EC 4.2.3.1), encoded by WP_030527780.1.
- 4-Hydroxy-L-threonine + ATP => ADP + H+ + O-Phospho-4-hydroxy-L-threonine in the cytosol. 4-Hydroxy-L-threonine kinase (EC 2.7.1), no gene assigned.
- 2-Demethylmenaquinol 8 + S-Adenosyl-L-methionine => S-Adenosyl-L-homocysteine + H+ + Menaquinol 8 in the cytosol. S-adenosylmethione:2-demthylmenaquinole methyltransferase (menaquinone 8) (EC 2.1.1.163), encoded by WP_030526248.1 or WP_030527144.1 or WP_030528348.1.
- L-Aspartate + H+ => Beta-Alanine + CO2 in the cytosol. Aspartate 1-decarboxylase (EC 4.1.1.15), encoded by WP_084696809.1.
- Beta-Alanine + ATP + (R)-Pantoate => AMP + H+ + (R)-Pantothenate + Diphosphate in the cytosol. Pantothenate synthase (EC 6.3.2.1), encoded by WP_030526650.1 or WP_036830356.1.
- ATP + (R)-Pantothenate => D-4'-Phosphopantothenate + ADP + H+ in the cytosol. Pantothenate kinase (EC 2.7.1.33), encoded by WP_084696819.1.
- D-4'-Phosphopantothenate + CTP + L-Cysteine => N-((R)-4-Phosphopantothenoyl)-L-cysteine + CMP + H+ + Diphosphate in the cytosol. Phosphopantothenate-cysteine ligase (EC 6.3.2.5), encoded by WP_030528292.1.
- N-((R)-4-Phosphopantothenoyl)-L-cysteine + H+ => CO2 + Pantetheine 4'-phosphate in the cytosol. Phosphopantothenoylcysteine decarboxylase (EC 4.1.1.36), encoded by WP_030528292.1.
- ATP + H+ + Pantetheine 4'-phosphate => Dephospho-CoA + Diphosphate in the cytosol. Pantetheine-phosphate adenylyltransferase (EC 2.7.7.3), encoded by WP_030527941.1.
- ATP + Dephospho-CoA => ADP + Coenzyme A + H+ in the cytosol. Dephospho-CoA kinase (EC 2.7.1.24), encoded by WP_030528357.1.
- L-Aspartate + Ubiquinone-8 => H+ + Iminoaspartate + Ubiquinol-8 in the cytosol. L-aspartate oxidase, encoded by WP_084696532.1.
- L-Aspartate + Fumarate => H+ + Iminoaspartate + Succinate in the cytosol. L-aspartate oxidase (EC 1.5.99), encoded by WP_084696532.1.
- L-Aspartate + O2 => H+ + Hydrogen peroxide + Iminoaspartate in the cytosol. L-aspartate oxidase (EC 1.4.3.16), encoded by WP_084696532.1.
- L-Cysteine + Dethiobiotin => L-Alanine + Biotin + 2 H+ in the cytosol. Biotin synthase (ala-L producing), encoded by WP_030527074.1.
- Dethiobiotin + 2 Sulfur <=> Biotin + Hydrogen sulfide in the cytosol. Biotin synthase (EC 2.8.1.6), encoded by WP_030527074.1.
- GTP + H2O => Cyclic pyranopterin monophosphate + Diphosphate in the cytosol. Cyclic pyranopterin monophosphate synthase (EC 4.1.99.18), encoded by WP_030528693.1 and WP_030529739.1.
- Cyclic pyranopterin monophosphate + Cu2+ + 2 MoaD Protein with thiocarboxylate => 5 H+ + 2 MoaD Protein with carboxylate + Molybdopterin in the cytosol. Molybdopterin synthase, no gene assigned.
- ATP + H+ + MoaD Protein with carboxylate => MoaD Protein with bound AMP + Diphosphate in the cytosol. Molybdopterin synthase sulfurylase, no gene assigned.
- IscS with bound sulfur + MoaD Protein with bound AMP + Nicotinamide adenine dinucleotide - reduced => AMP + IscS sulfur acceptor protein + MoaD Protein with thiocarboxylate + Nicotinamide adenine dinucleotide in the cytosol. MoaD sulfuration (nadh, assumed), no gene assigned.
- L-Cysteine + IscS sulfur acceptor protein => L-Alanine + IscS with bound sulfur in the cytosol. ISC Cysteine desulfuration, encoded by WP_030527849.1 or WP_084696730.1.
- ATP + H+ + Molybdopterin => Adenylated molybdopterin + Diphosphate in the cytosol. Molybdopterin adenylyltransferase (EC 2.7.7.75), encoded by WP_030528694.1.
- Molybdenum cofactor + Adenylated molybdopterin => AMP + Bis-molybdenum cofactor + Cu2+ in the cytosol. Bis-molybdenum cofactor synthase, encoded by WP_030528692.1 or WP_051750329.1.
- Bis-molybdenum cofactor + GTP + H+ => Bis-molybdopterin mono-guanine dinucleotide + Diphosphate in the cytosol. Bis-molybdopterin guanine dinucleotide synthase (single GDP), no gene assigned.
- Bis-molybdopterin mono-guanine dinucleotide + GTP + H+ => Bis-molybdopterin guanine dinucleotide + Diphosphate in the cytosol. Bis-molybdopterin guanine dinucleotide synthase, no gene assigned.
- 2 H+ + Molybdate + Adenylated molybdopterin => AMP + Cu2+ + H2O + Molybdenum cofactor in the cytosol. Molybdenum cofactor synthase, encoded by WP_030528692.1 or WP_051750329.1.
- D-Ribulose 5-phosphate => 3,4-dihydroxy-2-butanone 4-phosphate + Formate + H+ in the cytosol. 3,4-Dihydroxy-2-butanone-4-phosphate synthase (EC 4.1.99.12), encoded by WP_030528305.1.
- 4-(1-D-Ribitylamino)-5-aminouracil + 3,4-dihydroxy-2-butanone 4-phosphate => 6,7-Dimethyl-8-(1-D-ribityl)lumazine + 2 H2O + Phosphate in the cytosol. Riboflavin synthase (EC 2.5.1.78), encoded by WP_030528304.1 and WP_051750469.1.
- 2 6,7-Dimethyl-8-(1-D-ribityl)lumazine => 4-(1-D-Ribitylamino)-5-aminouracil + Riboflavin in the cytosol. Riboflavin synthase (EC 2.5.1.9), encoded by WP_030528304.1 and WP_051750469.1.
- ATP + Riboflavin => ADP + FMN + H+ in the cytosol. Riboflavin kinase (EC 2.7.1.26), encoded by WP_030528044.1 or WP_036830373.1.
- ATP + FMN + H+ => Flavin adenine dinucleotide oxidized + Diphosphate in the cytosol. FMN adenylyltransferase (EC 2.7.7.2), encoded by WP_030528044.1.
- FMN + H+ + Nicotinamide adenine dinucleotide - reduced => Reduced FMN + Nicotinamide adenine dinucleotide in the cytosol. FMN reductase (EC 1.5.1.42), encoded by WP_030526306.1.
- D-Erythrose 4-phosphate + H2O + Nicotinamide adenine dinucleotide <=> 4-Phospho-D-erythronate + 2 H+ + Nicotinamide adenine dinucleotide - reduced in the cytosol. Erythrose 4-phosphate dehydrogenase (EC 1.2.1.72), no gene assigned.
- 4-Phospho-D-erythronate + Nicotinamide adenine dinucleotide <=> H+ + Nicotinamide adenine dinucleotide - reduced + 2-Oxo-3-hydroxy-4-phosphobutanoate in the cytosol. Erythronate 4-phosphate (4per) dehydrogenase (EC 1.1.1.290), no gene assigned.
- Flavin adenine dinucleotide oxidized + H+ + Nicotinamide adenine dinucleotide - reduced => Flavin adenine dinucleotide reduced + Nicotinamide adenine dinucleotide in the cytosol. FAD reductase (EC 1.5.1.45), encoded by WP_051750727.1.
- ATP + GDP => AMP + H+ + Guanosine 3',5'-bis(diphosphate) in the cytosol. GDP diphosphokinase (EC 2.7.6.5), no gene assigned.
- H2O + Guanosine 3',5'-bis(diphosphate) => GDP + Diphosphate in the cytosol. Guanosine-3',5'-bis(diphosphate) 3'-diphosphatase (EC 3.1.7.2), encoded by WP_030528887.1.
- Reduced glutathione + H2O => Cys-Gly + L-Glutamate in the periplasm. Glutathione hydralase (periplasmic) (EC 3.4.19, 3.4.19.13), encoded by WP_030526192.1.
- GTP + H2O => 2-Amino-4-hydroxy-6-(erythro-1,2,3-trihydroxypropyl)dihydropteridine triphosphate + Formate + H+ in the cytosol. GTP cyclohydrolase I (EC 3.5.4.16), encoded by WP_036828937.1.
- 2-Amino-4-hydroxy-6-(erythro-1,2,3-trihydroxypropyl)dihydropteridine triphosphate + H2O => Dihydroneopterin monophosphate + H+ + Diphosphate in the cytosol. Dihydroneopterin triphosphate pyrophosphatase (EC 3.6.1.67), encoded by WP_030527441.1 or WP_030527988.1 or WP_036830589.1.
- Dihydroneopterin monophosphate + H2O => Dihydroneopterin + Phosphate in the cytosol. Dihydroneopterin monophosphate dephosphorylase (EC 3.6.1.-), encoded by WP_030527304.1 or WP_030527441.1 or WP_036828671.1.
- GTP + 3 H2O => 2,5-Diamino-6-(ribosylamino)-4-(3H)-pyrimidinone 5'-phosphate + Formate + 2 H+ + Diphosphate in the cytosol. GTP cyclohydrolase II (25drapp) (EC 3.5.4.25), encoded by WP_030528305.1.
- 2,5-Diamino-6-(ribosylamino)-4-(3H)-pyrimidinone 5'-phosphate + H+ + H2O => 5-Amino-6-(5'-phosphoribosylamino)uracil + Ammonium in the cytosol. Diaminohydroxyphosphoribosylaminopryrimidine deaminase (25drapp) (EC 3.5.4.26), encoded by WP_036829924.1.
- 5-Amino-6-(5'-phosphoribosylamino)uracil + H+ + Nicotinamide adenine dinucleotide phosphate - reduced => 5-Amino-6-(5'-phosphoribitylamino)uracil + Nicotinamide adenine dinucleotide phosphate in the cytosol. 5-amino-6-(5-phosphoribosylamino)uracil reductase (EC 1.1.1.193), encoded by WP_030529043.1.
- 5-Amino-6-(5'-phosphoribitylamino)uracil + H2O => 4-(1-D-Ribitylamino)-5-aminouracil + Phosphate in the cytosol. Pyrimidine phosphatase (EC 3.1.3.-), no gene assigned.
- ATP + GTP => AMP + Guanosine 3'-diphosphate 5'-triphosphate + H+ in the cytosol. GTP diphosphokinase (EC 2.7.6.5), encoded by WP_030529132.1.
- Guanosine 3'-diphosphate 5'-triphosphate + H2O => GTP + Diphosphate in the cytosol. Guanosine 3'-diphosphate 5'-triphosphate 3'-diphosphatase (EC 3.1.7.2), encoded by WP_030528887.1.
- Chorismate <=> Isochorismate in the cytosol. Isochorismate synthase (EC 5.4.4.2), encoded by WP_030526702.1.
- 3-Methyl-2-oxobutanoate + H2O + 5,10-Methylenetetrahydrofolate => 2-Dehydropantoate + 5,6,7,8-Tetrahydrofolate in the cytosol. 3-methyl-2-oxobutanoate hydroxymethyltransferase (EC 2.1.2.11), encoded by WP_030529399.1.
- 2-Dehydropantoate + H+ + Nicotinamide adenine dinucleotide phosphate - reduced => Nicotinamide adenine dinucleotide phosphate + (R)-Pantoate in the cytosol. 2-dehydropantoate 2-reductase (EC 1.1.1.169), encoded by WP_030527889.1.
- H2O + Nicotinamide adenine dinucleotide => AMP + 2 H+ + NMN in the cytosol. NAD diphosphatase (EC 3.6.1.9), encoded by WP_030529676.1 or WP_036829633.1.
- H2O + NMN => H+ + Nicotinamide + Alpha-D-Ribose 5-phosphate in the cytosol. NMN nucleosidase (EC 3.2.2.14), no gene assigned.
- H2O + Nicotinamide => Nicotinate + Ammonium in the cytosol. Nicotinamidase (EC 3.5.1.19), encoded by WP_030526210.1.
- ATP + Nicotinamide adenine dinucleotide => ADP + H+ + Nicotinamide adenine dinucleotide phosphate in the cytosol. NAD kinase (EC 2.7.1.23), encoded by WP_030528248.1.
- ATP + Pyridoxamine => ADP + H+ + Pyridoxamine 5'-phosphate in the cytosol. Pyridoxamine kinase (EC 2.7.1.35), encoded by WP_030528064.1.
- H2O + O2 + Pyridoxamine 5'-phosphate => Hydrogen peroxide + Ammonium + Pyridoxal 5'-phosphate in the cytosol. Pyridoxamine 5'-phosphate oxidase (EC 1.4.3.5), encoded by WP_030528651.1.
- H2O + Pyridoxal 5'-phosphate => Phosphate + Pyridoxal in the cytosol. Pyridoxal 5-phosphate phosphatase (EC 3.1.3.74), encoded by WP_030527097.1 or WP_030528064.1.
- ATP + Pyridoxal => ADP + H+ + Pyridoxal 5'-phosphate in the cytosol. Pyridoxal kinase (EC 2.7.1.35), encoded by WP_030528064.1.
- ATP + Thiamin => ADP + H+ + Thiamin monophosphate in the cytosol. Thiamine kinase (EC 2.7.1.89), encoded by WP_036829748.1.
- ATP + Thiamin monophosphate => ADP + Thiamine diphosphate in the cytosol. Thiamine-phosphate kinase (EC 2.7.4.16), encoded by WP_030527935.1.
- O2 + Pyridoxine 5'-phosphate => Hydrogen peroxide + Pyridoxal 5'-phosphate in the cytosol. Pyridoxine 5'-phosphate oxidase (EC 1.4.3.5), encoded by WP_030528651.1.
- H2O + Pyridoxine 5'-phosphate => Phosphate + Pyridoxine in the cytosol. Pyridoxine 5-phosphate phosphatase (EC 3.1.3.74), encoded by WP_030527097.1 or WP_030528064.1.
- ATP + Pyridoxine => ADP + H+ + Pyridoxine 5'-phosphate in the cytosol. Pyridoxine kinase (EC 2.7.1.35), encoded by WP_030528064.1.

Subsystem: Cofactor and Prosthetic Group Biosynthesis